Protoheme biosynthesis in Agaricicola taiwanensis

Class: Porphyrin-containing compound metabolism. Proteins placed by automatic annotation (unreviewed entries).

Sub-pathway: protoheme from protoporphyrin-IX
Step 1 of 1: protoporphyrin ferrochelatase (EC 4.98.1.1); coproporphyrin ferrochelatase (EC 4.99.1.9). Genes: hemH (GCM10007276_32410, A0A8J3E054)
  heme b + 2 H(+) = protoporphyrin IX + Fe(2+) [RHEA:22584]
  Fe-coproporphyrin III + 2 H(+) = coproporphyrin III + Fe(2+) [RHEA:49572]
